Pathway: Pinene, camphor and geraniol degradation - Micrococcus yunnanensis
KEGG pathway myu00907
Organism: Micrococcus yunnanensis (Prokaryotes > Bacteria > Actinomycetota > Micrococcus)
Derived from the reference map by orthology, which does not show that the pathway is active here.
Only part of this genome's gene assignments is listed here.
Class: Metabolism > Metabolism of terpenoids and polyketides

[Reactions]
* 7-Methyl-3-oxo-6-octenoyl-CoA => 5-Methylhex-4-enoyl-CoA. 7-Methyl-3-oxo-6-octenoyl-CoA + CoA <=> 5-Methylhex-4-enoyl-CoA + Acetyl-CoA (R08091, EC 2.3.1.16). Catalysed by acetyl-CoA acyltransferase: M8233_09270.
* (2E)-5-Methylhexa-2,4-dienoyl-CoA => 3-Hydroxy-5-methylhex-4-enoyl-CoA. (2E)-5-Methylhexa-2,4-dienoyl-CoA + H2O <=> 3-Hydroxy-5-methylhex-4-enoyl-CoA (R08093, EC 4.2.1.17). Catalysed by enoyl-CoA hydratase: M8233_01220; 3-hydroxyacyl-CoA dehydrogenase / enoyl-CoA hydratase / 3-hydroxybutyryl-CoA epimerase: M8233_09860.
* 3-Hydroxy-5-methylhex-4-enoyl-CoA => 5-Methyl-3-oxo-4-hexenoyl-CoA. 3-Hydroxy-5-methylhex-4-enoyl-CoA + NAD+ <=> 5-Methyl-3-oxo-4-hexenoyl-CoA + NADH + H+ (R08094, EC 1.1.1.35). Catalysed by 3-hydroxyacyl-CoA dehydrogenase / enoyl-CoA hydratase / 3-hydroxybutyryl-CoA epimerase: M8233_09860.
* 5-Methyl-3-oxo-4-hexenoyl-CoA => 3-Methylcrotonyl-CoA. 5-Methyl-3-oxo-4-hexenoyl-CoA + CoA <=> 3-Methylcrotonyl-CoA + Acetyl-CoA (R08095, EC 2.3.1.16). Catalysed by acetyl-CoA acyltransferase: M8233_09270.
* cis-2-Methyl-5-isopropylhexa-2,5-dienoyl-CoA => 3-Hydroxy-2,6-dimethyl-5-methylene-heptanoyl-CoA. cis-2-Methyl-5-isopropylhexa-2,5-dienoyl-CoA + H2O <=> 3-Hydroxy-2,6-dimethyl-5-methylene-heptanoyl-CoA (R06411, EC 4.2.1.17). Catalysed by enoyl-CoA hydratase: M8233_01220; 3-hydroxyacyl-CoA dehydrogenase / enoyl-CoA hydratase / 3-hydroxybutyryl-CoA epimerase: M8233_09860.
* trans-2-Methyl-5-isopropylhexa-2,5-dienoyl-CoA => 3-Hydroxy-2,6-dimethyl-5-methylene-heptanoyl-CoA. trans-2-Methyl-5-isopropylhexa-2,5-dienoyl-CoA + H2O <=> 3-Hydroxy-2,6-dimethyl-5-methylene-heptanoyl-CoA (R06412, EC 4.2.1.17). Catalysed by enoyl-CoA hydratase: M8233_01220; 3-hydroxyacyl-CoA dehydrogenase / enoyl-CoA hydratase / 3-hydroxybutyryl-CoA epimerase: M8233_09860.
